MapMan bin: Protein biosynthesis > organelle machinery > plastidial ribosome > large ribosomal subunit proteome > component psRPL11
Species: Schrenkiella parvula
Database: MapMan bin assignment (PLAZA 5.0)
Identifier: 17.7.2.1.9
Parent bin: Protein biosynthesis > organelle machinery > plastidial ribosome > large ribosomal subunit proteome

Genes assigned to this bin (1):
- Sp1g28010
